Cell wall organisation > cutin and suberin > cuticular lipid formation > alkane-forming pathway
Glycine max, MapMan bin assignment (PLAZA 5.0)

Identifier: 21.9.1.7
Parent bin: Cell wall organisation > cutin and suberin > cuticular lipid formation
Child terms with annotated genes: Cell wall organisation > cutin and suberin > cuticular lipid formation > alkane-forming pathway > CER1-CER3 alkane-forming complex (25)

Cell wall organisation > cutin and suberin > cuticular lipid formation > alkane-forming pathway > CER1-CER3 alkane-forming complex (25):
- LOC100500537 (cytochrome b5 family protein)
- LOC100500069 (uncharacterized LOC100500069)
- LOC100798640 (cytochrome b5)
- LOC100785360 (cytochrome b5)
- LOC100815846 (very-long-chain aldehyde decarbonylase CER3)
- LOC100805835 (very-long-chain aldehyde decarbonylase CER1)
- LOC100790115 (very-long-chain aldehyde decarbonylase CER1)
- CB5-A2 (cytochrome b5)
- LOC100818557 (very-long-chain aldehyde decarbonylase CER1)
- Glyma.03G101800
- LOC113001935 (cytochrome B5)
- LOC100306380 (uncharacterized LOC100306380)
- LOC100305929 (uncharacterized LOC100305929)
- LOC100816447 (NADH--cytochrome b5 reductase 1)
- Glyma.04G044300
- LOC100813113 (very-long-chain aldehyde decarbonylase CER3)
- LOC100812559 (NADH--cytochrome b5 reductase 1)
- LOC100306652 (putative cytochrome B5)
- LOC100805390 (NADH--cytochrome b5 reductase 1)
- LOC100305546 (cytochrome b5-like heme/steroid binding domain-containing protein)
- LOC100809584 (NADH--cytochrome b5 reductase 1)
- LOC100500611 (cytochrome b5)
- LOC100788796 (cytochrome b5)
- LOC100818020 (very-long-chain aldehyde decarbonylase CER1)
- LOC100784114 (NADH--cytochrome b5 reductase 1)
